Organism: Amblyomma sculptum. Proteins placed by automatic annotation (unreviewed entries).

Other members. Genes: A0A1E1XJM7, A0A1E1XJP7, A0A1E1XJX6, A0A1E1XK93, A0A1E1XKE0, A0A1E1XKM3, A0A1E1XKW3, A0A1E1XMP5, A0A1E1XP82, A0A1E1XPI3, A0A1E1XPN9, A0A1E1XR66, A0A1E1XRV5, A0A1E1XSD3, A0A1E1XSG8, A0A1E1XTQ3, A0A1E1XU77, A0A1E1XV18, A0A1E1XVI8

Pathway: protein ubiquitination (protein modification) in Amblyomma sculptum.
